One subsystem of EMBL GEMs Mucilaginibacter pedocola TBZ30, a genome-scale metabolic model of Mucilaginibacter pedocola TBZ30: 107 reactions and 91 genes.
The model file names no subsystems; reactions are grouped by the subsystem or pathway that their identifiers have in BiGG, VMH, KEGG or MetaCyc, so a group may be only a fragment of its pathway.

- Chorismate + L-Glutamine => 4-amino-4-deoxychorismate + L-Glutamate in the cytosol. 4-amino-4-deoxychorismate synthase (EC 2.6.1.85), no gene assigned.
- 4-amino-4-deoxychorismate => 4-Aminobenzoate + H+ + Pyruvate in the cytosol. 4-aminobenzoate synthase (EC 4.1.3.38), encoded by WP_078348484.1 or WP_078348778.1.
- 4-Aminobenzoate + 6-hydroxymethyl-dihydropterin pyrophosphate => Dihydropteroate + Diphosphate in the cytosol. Dihydropteroate synthase (EC 2.5.1.15), encoded by WP_078349594.1.
- ATP + Dihydropteroate + L-Glutamate => ADP + 7,8-Dihydrofolate + H+ + Phosphate in the cytosol. Dihydrofolate synthase (EC 6.3.2.17), encoded by WP_078347930.1.
- 7,8-Dihydrofolate + H+ + Nicotinamide adenine dinucleotide phosphate - reduced <=> Nicotinamide adenine dinucleotide phosphate + 5,6,7,8-Tetrahydrofolate in the cytosol. Dihydrofolate reductase (EC 1.5.1.3), encoded by WP_078351320.1.
- Glyceraldehyde 3-phosphate + H+ + Pyruvate => CO2 + 1-deoxy-D-xylulose 5-phosphate in the cytosol. 1-deoxy-D-xylulose 5-phosphate synthase (EC 2.2.1.7), encoded by WP_078348908.1.
- 1-deoxy-D-xylulose 5-phosphate + H+ + Nicotinamide adenine dinucleotide phosphate - reduced => 2-C-methyl-D-erythritol 4-phosphate + Nicotinamide adenine dinucleotide phosphate in the cytosol. 1-deoxy-D-xylulose reductoisomerase (EC 1.1.1.267), encoded by WP_078345992.1.
- 2-C-methyl-D-erythritol 4-phosphate + CTP + H+ => 4-(cytidine 5'-diphospho)-2-C-methyl-D-erythritol + Diphosphate in the cytosol. 2-C-methyl-D-erythritol 4-phosphate cytidylyltransferase (EC 2.7.7.60), encoded by WP_078351266.1.
- 4-(cytidine 5'-diphospho)-2-C-methyl-D-erythritol + ATP => 2-phospho-4-(cytidine 5'-diphospho)-2-C-methyl-D-erythritol + ADP + H+ in the cytosol. 4-(cytidine 5'-diphospho)-2-C-methyl-D-erythritol kinase (EC 2.7.1.148), encoded by WP_078351352.1.
- 2-phospho-4-(cytidine 5'-diphospho)-2-C-methyl-D-erythritol => 2-C-methyl-D-erythritol 2,4-cyclodiphosphate + CMP in the cytosol. 2-C-methyl-D-erythritol 2,4-cyclodiphosphate synthase (EC 4.6.1.12), encoded by WP_078349301.1.
- 2-C-methyl-D-erythritol 2,4-cyclodiphosphate + Nicotinamide adenine dinucleotide - reduced => 1-hydroxy-2-methyl-2-(E)-butenyl 4-diphosphate + H2O + Nicotinamide adenine dinucleotide in the cytosol. 2C-methyl-D-erythritol 2,4 cyclodiphosphate dehydratase, encoded by WP_078346846.1.
- H+ + 1-hydroxy-2-methyl-2-(E)-butenyl 4-diphosphate + Nicotinamide adenine dinucleotide - reduced => Dimethylallyl diphosphate + H2O + Nicotinamide adenine dinucleotide in the cytosol. 1-hydroxy-2-methyl-2-(E)-butenyl 4-diphosphate reductase (dmpp) (EC 1.17.1.2), encoded by WP_078348708.1 or WP_078349573.1.
- Dimethylallyl diphosphate + Isopentenyl diphosphate => Geranyl diphosphate + Diphosphate in the cytosol. Dimethylallyltranstransferase (EC 2.5.1.1), encoded by WP_078346053.1 or WP_078349510.1.
- Geranyl diphosphate + Isopentenyl diphosphate => Farnesyl diphosphate + Diphosphate in the cytosol. Geranyltranstransferase (EC 2.5.1.10), encoded by WP_078346053.1 or WP_078349510.1.
- Farnesyl diphosphate + 5 Isopentenyl diphosphate => All-trans-Octaprenyl diphosphate + 5 Diphosphate in the cytosol. Octaprenyl pyrophosphate synthase (EC 2.5.1.90), encoded by WP_078349510.1.
- 1,4-Dihydroxy-2-naphthoate + H+ + All-trans-Octaprenyl diphosphate => 2-Demethylmenaquinol 8 + CO2 + Diphosphate in the cytosol. 1,4-dihydroxy-2-naphthoate octaprenyltransferase (EC 2.5.1.74), encoded by WP_078345818.1 and WP_078349920.1.
- 2-Demethylmenaquinol 8 + S-Adenosyl-L-methionine => S-Adenosyl-L-homocysteine + H+ + Menaquinol 8 in the cytosol. S-adenosylmethione:2-demthylmenaquinole methyltransferase (menaquinone 8) (EC 2.1.1.163), encoded by WP_078346982.1 or WP_078347583.1.
- Farnesyl diphosphate + 8 Isopentenyl diphosphate => 8 Diphosphate + Undecaprenyl diphosphate in the cytosol. Undecaprenyl diphosphate synthase (EC 2.5.1, 2.5.1.31, 2.5.1.), encoded by WP_078346994.1.
- Isopentenyl diphosphate <=> Dimethylallyl diphosphate in the cytosol. Isopentenyl-diphosphate D-isomerase (EC 5.3.3.2), encoded by WP_078347623.1 or WP_078351643.1.
- H+ + 1-hydroxy-2-methyl-2-(E)-butenyl 4-diphosphate + Nicotinamide adenine dinucleotide - reduced => H2O + Isopentenyl diphosphate + Nicotinamide adenine dinucleotide in the cytosol. 1-hydroxy-2-methyl-2-(E)-butenyl 4-diphosphate reductase (ipdp) (EC 1.17.1.2), encoded by WP_078348708.1 or WP_078349573.1.
- 1-deoxy-D-xylulose 5-phosphate + Nicotinamide adenine dinucleotide + O-Phospho-4-hydroxy-L-threonine => CO2 + H+ + 2 H2O + Nicotinamide adenine dinucleotide - reduced + Pyridoxine 5'-phosphate + Phosphate in the cytosol. Pyridoxine 5'-phosphate synthase, encoded by WP_078346521.1 or (WP_078346521.1 and WP_078349529.1).
- O2 + Pyridoxine 5'-phosphate => Hydrogen peroxide + Pyridoxal 5'-phosphate in the cytosol. Pyridoxine 5'-phosphate oxidase (EC 1.4.3.5), encoded by WP_078348414.1.
- D-Alanine + Pyridoxal 5'-phosphate => Pyridoxamine 5'-phosphate + Pyruvate in the cytosol. D-alanine transaminase, encoded by WP_078348947.1.
- H2O + Pyridoxamine 5'-phosphate => Phosphate + Pyridoxamine in the cytosol. Hypothetical enyme (EC 3.1.3.74), encoded by WP_078346007.1.
- H2O + O2 + Pyridoxamine 5'-phosphate => Hydrogen peroxide + Ammonium + Pyridoxal 5'-phosphate in the cytosol. Pyridoxamine 5'-phosphate oxidase (EC 1.4.3.5), encoded by WP_078348414.1.
- L-Alanine + Pyridoxal 5'-phosphate => Pyridoxamine 5'-phosphate + Pyruvate in the cytosol. Alanine transaminase, encoded by WP_078348947.1.
- H2O + Pyridoxal 5'-phosphate => Phosphate + Pyridoxal in the cytosol. Pyridoxal 5-phosphate phosphatase (EC 3.1.3.74), encoded by WP_078346007.1.
- ATP + Pyridoxal => ADP + H+ + Pyridoxal 5'-phosphate in the cytosol. Pyridoxal kinase (EC 2.7.1.35), no gene assigned.
- H2O + Pyridoxine 5'-phosphate => Phosphate + Pyridoxine in the cytosol. Pyridoxine 5-phosphate phosphatase (EC 3.1.3.74), encoded by WP_078346007.1.
- ATP + L-Glutamate + TRNA (Glu) => AMP + L-Glutamyl-tRNA(Glu) + Diphosphate in the cytosol. Glutamyl-tRNA synthetase (EC 6.1.1.24), encoded by WP_078347496.1.
- L-Glutamyl-tRNA(Glu) + H+ + Nicotinamide adenine dinucleotide phosphate - reduced => L-Glutamate 1-semialdehyde + Nicotinamide adenine dinucleotide phosphate + TRNA (Glu) in the cytosol. Glutamyl-tRNA reductase (EC 1.2.1.70), encoded by WP_078347815.1.
- L-Glutamate 1-semialdehyde <=> 5-Amino-4-oxopentanoate in the cytosol. Glutamate-1-semialdehyde aminotransferase (EC 5.4.3.8), encoded by WP_078347822.1 or WP_078348563.1.
- 2 5-Amino-4-oxopentanoate => H+ + 2 H2O + Porphobilinogen in the cytosol. Porphobilinogen synthase (EC 4.2.1.24), encoded by WP_078347821.1.
- H2O + 4 Porphobilinogen => Hydroxymethylbilane + 4 Ammonium in the cytosol. Hydroxymethylbilane synthase (EC 4.3.1.8), encoded by WP_078347820.1.
- Hydroxymethylbilane => H2O + Uroporphyrinogen III in the cytosol. Uroporphyrinogen-III synthase (EC 4.2.1.75), encoded by WP_078347093.1.
- 2 S-Adenosyl-L-methionine + Uroporphyrinogen III => 2 S-Adenosyl-L-homocysteine + Dihydrosirohydrochlorin + H+ in the cytosol. Uroporphyrinogen methyltransferase (EC 2.1.1.107), encoded by WP_078347093.1 or WP_078349220.1.
- Dihydrosirohydrochlorin + Nicotinamide adenine dinucleotide => H+ + Nicotinamide adenine dinucleotide - reduced + Sirohydrochlorin in the cytosol. Sirohydrochlorin dehydrogenase (NAD) (EC 1.3.1.76), encoded by WP_078347093.1.
- Fe2+ + Sirohydrochlorin => 3 H+ + Siroheme in the cytosol. Sirohydrochlorin ferrochelatase (EC 4.99.1.4), encoded by WP_078347093.1.
- 4 H+ + Uroporphyrinogen III => 4 CO2 + Coproporphyrinogen III in the cytosol. Uroporphyrinogen decarboxylase (uroporphyrinogen III) (EC 4.1.1.37), encoded by WP_078347826.1.
- Coproporphyrinogen III + 2 H+ + O2 => 2 CO2 + 2 H2O + Protoporphyrinogen IX in the cytosol. Coproporphyrinogen oxidase (O2 required) (EC 1.3.3.3), encoded by WP_078346313.1 or WP_078349009.1.
- 1.5 O2 + Protoporphyrinogen IX => 3 H2O + Protoporphyrin in the cytosol. Protoporphyrinogen oxidase (aerobic) (EC 1.3.3.4), encoded by WP_078346496.1 or WP_078347853.1.
- Fe2+ + Protoporphyrin => 2 H+ + Protoheme in the cytosol. Ferrochelatase (EC 4.99.1.1), encoded by WP_078349575.1.
- 2 S-Adenosyl-L-methionine + Coproporphyrinogen III => 2 CO2 + 2 5'-Deoxyadenosine + 2 L-Methionine + Protoporphyrinogen IX in the cytosol. Oxygen Independent coproporphyrinogen-III oxidase (EC 1.3.99.22), encoded by WP_078349442.1.
- 5'-Deoxyadenosine + H2O => 5'-deoxyribose + Adenine in the cytosol. 5'-deoxyadenosine nuclosidase, no gene assigned.
- L-Glutamate + 2-Oxo-3-hydroxy-4-phosphobutanoate <=> 2-Oxoglutarate + O-Phospho-4-hydroxy-L-threonine in the cytosol. O-Phospho-4-hydroxy-L-threonine:2-oxoglutarate aminotransferase (EC 2.6.1.52), encoded by WP_078345954.1.
- H2O + O-Phospho-4-hydroxy-L-threonine => 4-Hydroxy-L-threonine + Phosphate in the cytosol. 4-Hydroxy-L-threonine synthase (EC 4.2.3.1), encoded by WP_078346549.1.
- 4-Hydroxy-L-threonine + ATP => ADP + H+ + O-Phospho-4-hydroxy-L-threonine in the cytosol. 4-Hydroxy-L-threonine kinase (EC 2.7.1), no gene assigned.
- 2-Demethylmenaquinone 8 + S-Adenosyl-L-methionine => S-Adenosyl-L-homocysteine + H+ + Menaquinone 8 in the cytosol. S-adenosylmethione:2-demethylmenaquinone methyltransferase, encoded by WP_078347583.1.
- L-Aspartate + Menaquinone 8 => H+ + Iminoaspartate + Menaquinol 8 in the cytosol. L-aspartate oxidase, encoded by WP_078346606.1.
- Dihydroxyacetone phosphate + Iminoaspartate => 2 H2O + Phosphate + Quinolinate in the cytosol. Quinolinate synthase (EC 2.5.1.72), encoded by WP_078346605.1.
- 2 H+ + 5-Phospho-alpha-D-ribose 1-diphosphate + Quinolinate => CO2 + Nicotinate D-ribonucleotide + Diphosphate in the cytosol. Nicotinate-nucleotide diphosphorylase (carboxylating) (EC 2.4.2.19), encoded by WP_078348789.1.
- L-Aspartate + H+ => Beta-Alanine + CO2 in the cytosol. Aspartate 1-decarboxylase (EC 4.1.1.15), encoded by WP_078346533.1.
- Beta-Alanine + ATP + (R)-Pantoate => AMP + H+ + (R)-Pantothenate + Diphosphate in the cytosol. Pantothenate synthase (EC 6.3.2.1), encoded by WP_078346532.1.
- ATP + (R)-Pantothenate => D-4'-Phosphopantothenate + ADP + H+ in the cytosol. Pantothenate kinase (EC 2.7.1.33), encoded by WP_078348474.1 or WP_078349241.1.
- D-4'-Phosphopantothenate + CTP + L-Cysteine => N-((R)-4-Phosphopantothenoyl)-L-cysteine + CMP + H+ + Diphosphate in the cytosol. Phosphopantothenate-cysteine ligase (EC 6.3.2.5), encoded by WP_078349604.1.
- N-((R)-4-Phosphopantothenoyl)-L-cysteine + H+ => CO2 + Pantetheine 4'-phosphate in the cytosol. Phosphopantothenoylcysteine decarboxylase (EC 4.1.1.36), encoded by WP_078349604.1.
- ATP + H+ + Pantetheine 4'-phosphate => Dephospho-CoA + Diphosphate in the cytosol. Pantetheine-phosphate adenylyltransferase (EC 2.7.7.3), encoded by WP_078346453.1.
- ATP + Dephospho-CoA => ADP + Coenzyme A + H+ in the cytosol. Dephospho-CoA kinase (EC 2.7.1.24), encoded by WP_078346871.1.
- L-Aspartate + Ubiquinone-8 => H+ + Iminoaspartate + Ubiquinol-8 in the cytosol. L-aspartate oxidase, encoded by WP_078346606.1.
- L-Aspartate + Fumarate => H+ + Iminoaspartate + Succinate in the cytosol. L-aspartate oxidase (EC 1.5.99), encoded by WP_078346606.1.
- L-Aspartate + O2 => H+ + Hydrogen peroxide + Iminoaspartate in the cytosol. L-aspartate oxidase (EC 1.4.3.16), encoded by WP_078346606.1.
- L-Cysteine + Dethiobiotin => L-Alanine + Biotin + 2 H+ in the cytosol. Biotin synthase (ala-L producing), encoded by WP_078346081.1.
- Dethiobiotin + 2 Sulfur <=> Biotin + Hydrogen sulfide in the cytosol. Biotin synthase (EC 2.8.1.6), no gene assigned.
- S-Adenosyl-L-methionine + Dethiobiotin + Sulfur => Biotin + 5'-Deoxyadenosine + H+ + L-Methionine in the cytosol. Biotin synthase (EC 2.8.1.6), encoded by WP_078346081.1.
- D-Ribulose 5-phosphate => 3,4-dihydroxy-2-butanone 4-phosphate + Formate + H+ in the cytosol. 3,4-Dihydroxy-2-butanone-4-phosphate synthase (EC 4.1.99.12), encoded by WP_078350727.1.
- 4-(1-D-Ribitylamino)-5-aminouracil + 3,4-dihydroxy-2-butanone 4-phosphate => 6,7-Dimethyl-8-(1-D-ribityl)lumazine + 2 H2O + Phosphate in the cytosol. Riboflavin synthase (EC 2.5.1.78), encoded by WP_078347210.1 or WP_078349400.1 or (WP_078347210.1 and WP_078349400.1).
- 2 6,7-Dimethyl-8-(1-D-ribityl)lumazine => 4-(1-D-Ribitylamino)-5-aminouracil + Riboflavin in the cytosol. Riboflavin synthase (EC 2.5.1.9), encoded by WP_078347210.1 or WP_078349400.1 or (WP_078347210.1 and WP_078349400.1).
- ATP + Riboflavin => ADP + FMN + H+ in the cytosol. Riboflavin kinase (EC 2.7.1.26), encoded by WP_078350770.1.
- ATP + FMN + H+ => Flavin adenine dinucleotide oxidized + Diphosphate in the cytosol. FMN adenylyltransferase (EC 2.7.7.2), encoded by WP_078350770.1.
- FMN + H+ + Nicotinamide adenine dinucleotide - reduced => Reduced FMN + Nicotinamide adenine dinucleotide in the cytosol. FMN reductase (EC 1.5.1.42), encoded by WP_078346273.1 or WP_078348253.1.
- FMN + H+ + Nicotinamide adenine dinucleotide phosphate - reduced => Reduced FMN + Nicotinamide adenine dinucleotide phosphate in the cytosol. FMN reductase (EC 1.5.1.39), encoded by WP_078346273.1.
- D-Erythrose 4-phosphate + H2O + Nicotinamide adenine dinucleotide <=> 4-Phospho-D-erythronate + 2 H+ + Nicotinamide adenine dinucleotide - reduced in the cytosol. Erythrose 4-phosphate dehydrogenase (EC 1.2.1.72), encoded by WP_078347597.1 or WP_078349786.1.
- 4-Phospho-D-erythronate + Nicotinamide adenine dinucleotide <=> H+ + Nicotinamide adenine dinucleotide - reduced + 2-Oxo-3-hydroxy-4-phosphobutanoate in the cytosol. Erythronate 4-phosphate (4per) dehydrogenase (EC 1.1.1.290), encoded by WP_078346525.1.
- ATP + GDP => AMP + H+ + Guanosine 3',5'-bis(diphosphate) in the cytosol. GDP diphosphokinase (EC 2.7.6.5), encoded by WP_078348816.1.
- H2O + Guanosine 3',5'-bis(diphosphate) => GDP + Diphosphate in the cytosol. Guanosine-3',5'-bis(diphosphate) 3'-diphosphatase (EC 3.1.7.2), encoded by WP_078348760.1.
- Oxidized glutathione + H+ + Nicotinamide adenine dinucleotide phosphate - reduced <=> 2 Reduced glutathione + Nicotinamide adenine dinucleotide phosphate in the cytosol. Glutathione oxidoreductase (EC 1.8.1.7), no gene assigned.
- Reduced glutathione + H2O => Cys-Gly + L-Glutamate in the periplasm. Glutathione hydralase (periplasmic) (EC 3.4.19, 3.4.19.13), encoded by WP_078350113.1.
- GTP + H2O => 2-Amino-4-hydroxy-6-(erythro-1,2,3-trihydroxypropyl)dihydropteridine triphosphate + Formate + H+ in the cytosol. GTP cyclohydrolase I (EC 3.5.4.16), encoded by WP_078350207.1 or WP_078351607.1.
- 2-Amino-4-hydroxy-6-(erythro-1,2,3-trihydroxypropyl)dihydropteridine triphosphate + H2O => Dihydroneopterin monophosphate + H+ + Diphosphate in the cytosol. Dihydroneopterin triphosphate pyrophosphatase (EC 3.6.1.67), encoded by WP_078347523.1 or WP_078349451.1 or WP_078350261.1.
- Dihydroneopterin monophosphate + H2O => Dihydroneopterin + Phosphate in the cytosol. Dihydroneopterin monophosphate dephosphorylase (EC 3.6.1.-), encoded by WP_078347523.1 or WP_078349451.1.
- Dihydroneopterin <=> 6-hydroxymethyl dihydropterin + Glycolaldehyde in the cytosol. Dihydroneopterin aldolase reversible (EC 4.1.2.25), no gene assigned.
- 6-hydroxymethyl dihydropterin + ATP => 6-hydroxymethyl-dihydropterin pyrophosphate + AMP + H+ in the cytosol. 6-hydroxymethyl-dihydropterin pyrophosphokinase (EC 2.7.6.3), encoded by WP_078351297.1.
- GTP + 3 H2O => 2,5-Diamino-6-(ribosylamino)-4-(3H)-pyrimidinone 5'-phosphate + Formate + 2 H+ + Diphosphate in the cytosol. GTP cyclohydrolase II (25drapp) (EC 3.5.4.25), encoded by WP_078350727.1.
- 2,5-Diamino-6-(ribosylamino)-4-(3H)-pyrimidinone 5'-phosphate + H+ + H2O => 5-Amino-6-(5'-phosphoribosylamino)uracil + Ammonium in the cytosol. Diaminohydroxyphosphoribosylaminopryrimidine deaminase (25drapp) (EC 3.5.4.26), encoded by WP_078346354.1.
- 5-Amino-6-(5'-phosphoribosylamino)uracil + H+ + Nicotinamide adenine dinucleotide phosphate - reduced => 5-Amino-6-(5'-phosphoribitylamino)uracil + Nicotinamide adenine dinucleotide phosphate in the cytosol. 5-amino-6-(5-phosphoribosylamino)uracil reductase (EC 1.1.1.193), encoded by WP_078346354.1 or (WP_078347210.1 and WP_078349400.1).
- 5-Amino-6-(5'-phosphoribitylamino)uracil + H2O => 4-(1-D-Ribitylamino)-5-aminouracil + Phosphate in the cytosol. Pyrimidine phosphatase (EC 3.1.3.-), encoded by WP_078347210.1 and WP_078349400.1.
- ATP + GTP => AMP + Guanosine 3'-diphosphate 5'-triphosphate + H+ in the cytosol. GTP diphosphokinase (EC 2.7.6.5), encoded by WP_078348816.1.
- Guanosine 3'-diphosphate 5'-triphosphate + H2O => GTP + Diphosphate in the cytosol. Guanosine 3'-diphosphate 5'-triphosphate 3'-diphosphatase (EC 3.1.7.2), encoded by WP_078348760.1.
- Guanosine 3'-diphosphate 5'-triphosphate + H2O => H+ + Phosphate + Guanosine 3',5'-bis(diphosphate) in the cytosol. Guanosine-5'-triphosphate,3'-diphosphate diphosphatase (EC 3.6.1.40), encoded by WP_078346891.1.
- H+ + Octanoyl-ACP (n-C8:0ACP) => Acyl carrier protein + Octanoate (protein bound) in the cytosol. Lipoyl(octanoyl) transferase, encoded by WP_078349190.1.
- [4Fe-4S] iron-sulfur cluster + 2 S-Adenosyl-L-methionine + H+ + Nicotinamide adenine dinucleotide + Octanoate (protein bound) => [2Fe-2S] iron-sulfur cluster + 2 5'-Deoxyadenosine + 2 Fe2+ + Lipoate (protein bound) + 2 L-Methionine + Nicotinamide adenine dinucleotide - reduced in the cytosol. Lipoate synthase, encoded by WP_078349402.1.
- [2Fe-2S] iron-sulfur cluster + S-Adenosyl-L-methionine + Dethiobiotin => [2Fe-1S] desulfurated iron-sulfur cluster + Biotin + 5'-Deoxyadenosine + H+ + L-Methionine in the cytosol. Biotin synthase, encoded by WP_078346081.1.
- [2Fe-1S] desulfurated iron-sulfur cluster + IscS with bound sulfur + IscU scaffold protein => 4 H+ + IscS sulfur acceptor protein + IscU with bound [2Fe-2S] cluster in the cytosol. ISC [2Fe-2S] regeneration, encoded by WP_067059246.1 and WP_078348444.1.
- L-Cysteine + IscS sulfur acceptor protein => L-Alanine + IscS with bound sulfur in the cytosol. ISC Cysteine desulfuration, encoded by WP_078346875.1 or WP_078348444.1 or WP_078351212.1.
- Flavin adenine dinucleotide reduced + 2 Fe2+ + 2 IscS with bound sulfur + IscU with bound [2Fe-2S] cluster => Flavin adenine dinucleotide oxidized + 6 H+ + 2 IscS sulfur acceptor protein + IscU with two bound [2Fe-2S] clusters in the cytosol. ISC [2Fe-2S] Synthesis II, no gene assigned.
- Flavin adenine dinucleotide reduced + 2 H+ + IscU with two bound [2Fe-2S] clusters => Flavin adenine dinucleotide oxidized + IscU with bound [4Fe-4S] cluster in the cytosol. ISC [4Fe-4S] Reduction, encoded by WP_067059246.1.
- 4 H+ + IscU with bound [4Fe-4S] cluster => [4Fe-4S] iron-sulfur cluster + IscU scaffold protein in the cytosol. ISC [4Fe-4S] Transfer, encoded by WP_067059246.1 and WP_078348445.1.
- 4 H+ + IscU with bound [2Fe-2S] cluster => [2Fe-2S] iron-sulfur cluster + IscU scaffold protein in the cytosol. ISC [2Fe-2S] Transfer, encoded by WP_067059246.1 and WP_078348445.1.
- 3-Methyl-2-oxobutanoate + H2O + 5,10-Methylenetetrahydrofolate => 2-Dehydropantoate + 5,6,7,8-Tetrahydrofolate in the cytosol. 3-methyl-2-oxobutanoate hydroxymethyltransferase (EC 2.1.2.11), encoded by WP_078349887.1.
- 2-Dehydropantoate + H+ + Nicotinamide adenine dinucleotide phosphate - reduced => Nicotinamide adenine dinucleotide phosphate + (R)-Pantoate in the cytosol. 2-dehydropantoate 2-reductase (EC 1.1.1.169), encoded by WP_078349071.1.
- H2O + Nicotinamide adenine dinucleotide => AMP + 2 H+ + NMN in the cytosol. NAD diphosphatase (EC 3.6.1.9), encoded by WP_078349665.1.
- ATP + H+ + NMN => Nicotinamide adenine dinucleotide + Diphosphate in the cytosol. Nicotinamide-nucleotide adenylyltransferase (EC 2.7.7.18), encoded by WP_078349283.1 or WP_078350199.1.
- ATP + Nicotinamide adenine dinucleotide => ADP + H+ + Nicotinamide adenine dinucleotide phosphate in the cytosol. NAD kinase (EC 2.7.1.23), encoded by WP_078346991.1.
- ATP + Deamino-NAD+ + Ammonium => AMP + H+ + Nicotinamide adenine dinucleotide + Diphosphate in the cytosol. NAD synthase (nh3) (EC 6.3.1.5), encoded by WP_078349997.1.
- ATP + N Ribosylnicotinamide C11H15N2O5 => ADP + H+ + NMN in the cytosol. Ribosylnicotinamide kinase (EC 2.7.1.22), encoded by WP_078347635.1 or WP_078350199.1.
- ATP + Thiamin => ADP + H+ + Thiamin monophosphate in the cytosol. Thiamine kinase (EC 2.7.1.89), no gene assigned.
- ATP + Thiamin monophosphate => ADP + Thiamine diphosphate in the cytosol. Thiamine-phosphate kinase (EC 2.7.4.16), encoded by WP_078346603.1.

Genes: WP_078346549.1, WP_078348484.1, WP_078348778.1, WP_078348947.1, WP_078346982.1, WP_078347583.1, WP_078346354.1, WP_078347210.1, WP_078349400.1, WP_078346533.1, WP_078346606.1, WP_078346081.1, WP_078351352.1, WP_078346313.1, WP_078349009.1, WP_078349442.1, WP_078350727.1, WP_078351320.1, WP_078347930.1, WP_078345818.1, WP_078349920.1, WP_078349594.1, WP_078346053.1, WP_078349510.1, WP_078348708.1, WP_078349573.1, WP_078347523.1, WP_078349451.1, WP_078350261.1, WP_078346871.1, WP_078349071.1, WP_078345992.1, WP_078348908.1, WP_078347597.1, WP_078349786.1, WP_078349575.1, WP_078350770.1, WP_078346273.1, WP_078348253.1, WP_078347822.1, WP_078348563.1, WP_078348816.1, WP_078348760.1, WP_078347815.1, WP_078347496.1, WP_078350113.1, WP_078350207.1, WP_078351607.1, WP_078346891.1, WP_078347820.1, WP_078351297.1, WP_078346007.1, WP_067059246.1, WP_078348444.1, WP_078348445.1, WP_078346875.1, WP_078351212.1, WP_078347623.1, WP_078351643.1, WP_078349190.1, WP_078349402.1, WP_078346846.1, WP_078349301.1, WP_078351266.1, WP_078349887.1, WP_078349665.1, WP_078346991.1, WP_078349997.1, WP_078349283.1, WP_078350199.1, WP_078348789.1, WP_078345954.1, WP_078346532.1, WP_078348414.1, WP_078346521.1, WP_078349529.1, WP_078346525.1, WP_078348474.1, WP_078349241.1, WP_078347821.1, WP_078349604.1, WP_078346496.1, WP_078347853.1, WP_078346453.1, WP_078346605.1, WP_078347635.1, WP_078347093.1, WP_078346603.1, WP_078346994.1, WP_078349220.1, WP_078347826.1

Subsystem: Cofactor and Prosthetic Group Biosynthesis